A KEGG organism pathway
Organism: Ponticoccus alexandrii (Prokaryotes > Bacteria > Alphaproteobacteria > Ponticoccus)
Genes are placed on KEGG's reference pathway by orthology. The organism may not use every step.

Reaction sequence 1
Step 1: Pyruvate + Thiamin diphosphate => 2-(alpha-Hydroxyethyl)thiamine diphosphate. Pyruvate + Thiamin diphosphate <=> 2-(alpha-Hydroxyethyl)thiamine diphosphate + CO2 (R00014, EC 1.2.4.1). Catalysed by pyruvate dehydrogenase E1 component subunit alpha: pdhA (GQA70_08175); pyruvate dehydrogenase E1 component subunit beta: GQA70_08165; pyruvate dehydrogenase E1 component: aceE (GQA70_01320), mdeB (GQA70_21820).
Step 2: 2-(alpha-Hydroxyethyl)thiamine diphosphate + Enzyme N6-(lipoyl)lysine <=> [Dihydrolipoyllysine-residue acetyltransferase] S-acetyldihydrolipoyllysine + Thiamin diphosphate (R03270, EC 1.2.4.1). Catalysed by pyruvate dehydrogenase E1 component subunit alpha: pdhA; pyruvate dehydrogenase E1 component subunit beta: GQA70_08165; pyruvate dehydrogenase E1 component: aceE, mdeB.
Step 3: [Dihydrolipoyllysine-residue acetyltransferase] S-acetyldihydrolipoyllysine => Acetyl-CoA + Enzyme N6-(dihydrolipoyl)lysine. Acetyl-CoA + Enzyme N6-(dihydrolipoyl)lysine <=> CoA + [Dihydrolipoyllysine-residue acetyltransferase] S-acetyldihydrolipoyllysine (R02569, EC 2.3.1.12). Catalysed by pyruvate dehydrogenase E2 component (dihydrolipoyllysine-residue acetyltransferase): aceF (GQA70_01325), GQA70_21815, GQA70_08150.
* Alternative to steps 1-3: Pyruvate => Acetyl-CoA. Pyruvate + CoA + NAD+ <=> Acetyl-CoA + CO2 + NADH + H+ (R00209, EC 1.2.1.104). Catalysed by pyruvate dehydrogenase E1 component subunit alpha: pdhA; pyruvate dehydrogenase E1 component subunit beta: GQA70_08165; pyruvate dehydrogenase E1 component: aceE, mdeB; dihydrolipoyl dehydrogenase: lpdA (GQA70_01330), lpdA (GQA70_21810), lpdA (GQA70_12335), lpdA (GQA70_15740); pyruvate dehydrogenase E2 component (dihydrolipoyllysine-residue acetyltransferase): aceF, GQA70_21815, GQA70_08150.
Step 4: Enzyme N6-(dihydrolipoyl)lysine <=> Enzyme N6-(lipoyl)lysine. Enzyme N6-(dihydrolipoyl)lysine + NAD+ <=> Enzyme N6-(lipoyl)lysine + NADH + H+ (R07618, EC 1.8.1.4). Catalysed by dihydrolipoyl dehydrogenase: lpdA.

Reaction sequence 2
Step 1: Octanoyl-[acp] => [Lipoyl-carrier protein E2]-N6-octanoyl-L-lysine. Octanoyl-[acp] + Lipoyl-carrier protein E2 <=> [Lipoyl-carrier protein E2]-N6-octanoyl-L-lysine + Acyl-carrier protein (R12427, EC 2.3.1.181). Catalysed by lipoyl(octanoyl) transferase: lipB (GQA70_11235).
Step 2: [Lipoyl-carrier protein E2]-N6-octanoyl-L-lysine => Enzyme N6-(dihydrolipoyl)lysine. [Lipoyl-carrier protein E2]-N6-octanoyl-L-lysine + [Fe-S] cluster scaffold protein carrying a [4Fe-4S]2+ cluster + 2 S-Adenosyl-L-methionine + 2 Reduced [2Fe-2S] ferredoxin + 8 H+ <=> Enzyme N6-(dihydrolipoyl)lysine + [Fe-S] cluster scaffold protein + 2 Hydrogen sulfide + 4 Fe2+ + 2 L-Methionine + 2 5'-Deoxyadenosine + 2 Oxidized [2Fe-2S] ferredoxin (R12423, EC 2.8.1.8). Catalysed by lipoyl synthase: lipA (GQA70_10820).
Step 3: From the substrate of step 1: Octanoyl-[acp] => [Glycine cleavage system H]-N6-octanoyl-L-lysine. Octanoyl-[acp] + Glycine cleavage system H <=> [Glycine cleavage system H]-N6-octanoyl-L-lysine + Acyl-carrier protein (R12428, EC 2.3.1.181). Catalysed by lipoyl(octanoyl) transferase: lipB.
Step 4: [Glycine cleavage system H]-N6-octanoyl-L-lysine => Dihydrolipoylprotein. [Glycine cleavage system H]-N6-octanoyl-L-lysine + [Fe-S] cluster scaffold protein carrying a [4Fe-4S]2+ cluster + 2 S-Adenosyl-L-methionine + 2 Reduced [2Fe-2S] ferredoxin + 8 H+ <=> Dihydrolipoylprotein + [Fe-S] cluster scaffold protein + 2 Hydrogen sulfide + 4 Fe2+ + 2 L-Methionine + 2 5'-Deoxyadenosine + 2 Oxidized [2Fe-2S] ferredoxin (R12424, EC 2.8.1.8). Catalysed by lipoyl synthase: lipA.

Reaction sequence 3
Step 1: Glycine + Lipoylprotein <=> [Protein]-S8-aminomethyldihydrolipoyllysine + CO2 (R03425, EC 1.4.4.2). Catalysed by glycine cleavage system P protein (glycine dehydrogenase): gcvP (GQA70_19035).
Step 2: [Protein]-S8-aminomethyldihydrolipoyllysine + Tetrahydrofolate <=> Dihydrolipoylprotein + 5,10-Methylenetetrahydrofolate + Ammonia (R04125, EC 2.1.2.10). Catalysed by glycine cleavage system T protein (aminomethyltransferase): gcvT (GQA70_19045), tdm (GQA70_23210), GQA70_23290.
Step 3: Dihydrolipoylprotein <=> Lipoylprotein. Dihydrolipoylprotein + NAD+ <=> Lipoylprotein + NADH + H+ (R03815, EC 1.8.1.4). Catalysed by dihydrolipoyl dehydrogenase: lpdA.
Step 4: From the substrate of step 2: Glycine + Tetrahydrofolate => Ammonia + 5,10-Methylenetetrahydrofolate. Glycine + Tetrahydrofolate + NAD+ <=> 5,10-Methylenetetrahydrofolate + Ammonia + CO2 + NADH + H+ (R01221, EC 1.4.1.27). Catalysed by glycine cleavage system P protein (glycine dehydrogenase): gcvP; dihydrolipoyl dehydrogenase: lpdA; glycine cleavage system T protein (aminomethyltransferase): gcvT, tdm, GQA70_23290; glycine cleavage system H protein: gcvH (GQA70_19040).

Further reactions
* 2-Oxoglutarate + Thiamin diphosphate => 3-Carboxy-1-hydroxypropyl-ThPP. 2-Oxoglutarate + Thiamin diphosphate <=> 3-Carboxy-1-hydroxypropyl-ThPP + CO2 (R00621, EC 1.2.4.2). Catalysed by 2-oxoglutarate dehydrogenase E1 component: GQA70_15715.
* 3-Carboxy-1-hydroxypropyl-ThPP + Enzyme N6-(lipoyl)lysine <=> [Dihydrolipoyllysine-residue succinyltransferase] S-succinyldihydrolipoyllysine + Thiamin diphosphate (R03316, EC 1.2.4.2). Catalysed by 2-oxoglutarate dehydrogenase E1 component: GQA70_15715.
* [Dihydrolipoyllysine-residue succinyltransferase] S-glutaryldihydrolipoyllysine => Enzyme N6-(dihydrolipoyl)lysine + Glutaryl-CoA. Glutaryl-CoA + Enzyme N6-(dihydrolipoyl)lysine <=> CoA + [Dihydrolipoyllysine-residue succinyltransferase] S-glutaryldihydrolipoyllysine (R02571, EC 2.3.1.61). Catalysed by 2-oxoglutarate dehydrogenase E2 component (dihydrolipoamide succinyltransferase): odhB (GQA70_15720).
* [Dihydrolipoyllysine-residue succinyltransferase] S-succinyldihydrolipoyllysine => Succinyl-CoA + Enzyme N6-(dihydrolipoyl)lysine. Succinyl-CoA + Enzyme N6-(dihydrolipoyl)lysine <=> CoA + [Dihydrolipoyllysine-residue succinyltransferase] S-succinyldihydrolipoyllysine (R02570, EC 2.3.1.61). Catalysed by 2-oxoglutarate dehydrogenase E2 component (dihydrolipoamide succinyltransferase): odhB.

Compounds on the reference map, across all species
CO2; Ammonia; Pyruvate; Acetyl-CoA; 2-Oxoglutarate; Glycine; Thiamin diphosphate; Succinyl-CoA; Tetrahydrofolate; 3-Methyl-2-oxobutanoic acid; 5,10-Methylenetetrahydrofolate; 4-Methyl-2-oxopentanoate; 2-Oxoadipate; Glutaryl-CoA; 2-Methylpropanoyl-CoA; (S)-3-Methyl-2-oxopentanoic acid; [Protein]-S8-aminomethyldihydrolipoyllysine; Octanoyl-CoA; Lipoylprotein; Dihydrolipoate; 3-Methylbutanoyl-CoA; Dihydrolipoylprotein; 2-(alpha-Hydroxyethyl)thiamine diphosphate; 3-Carboxy-1-hydroxypropyl-ThPP; Octanoyl-[acp]; [Dihydrolipoyllysine-residue succinyltransferase] S-glutaryldihydrolipoyllysine; Octanoic acid; Enzyme N6-(lipoyl)lysine; Enzyme N6-(dihydrolipoyl)lysine; 3-Methyl-1-hydroxybutyl-ThPP; [Dihydrolipoyllysine-residue (2-methylpropanoyl)transferase] S-(3-methylbutanoyl)dihydrolipoyllysine; 2-Methyl-1-hydroxypropyl-ThPP; [Dihydrolipoyllysine-residue (2-methylpropanoyl)transferase] S-(2-methylpropanoyl)dihydrolipoyllysine; 2-Methyl-1-hydroxybutyl-ThPP; [Dihydrolipoyllysine-residue (2-methylpropanoyl)transferase] S-(2-methylbutanoyl)dihydrolipoyllysine; (S)-2-Methylbutanoyl-CoA; Lipoyl-AMP; (R)-Lipoate; [Dihydrolipoyllysine-residue succinyltransferase] S-succinyldihydrolipoyllysine; [Dihydrolipoyllysine-residue acetyltransferase] S-acetyldihydrolipoyllysine; [Glycine cleavage system H]-N6-octanoyl-L-lysine; [Lipoyl-carrier protein E2]-N6-octanoyl-L-lysine; Dihydrolipoyl-AMP; 4-Carboxy-1-hydroxybutyryl-ThPP

This pathway is Lipoic acid metabolism - Ponticoccus alexandrii.
KEGG pathway palx00785
Class: Metabolism > Metabolism of cofactors and vitamins

Modules complete in this genome
* Glycine cleavage system (M00621)
* Pyruvate oxidation, pyruvate => acetyl-CoA (M00307)
* Lipoic acid biosynthesis, plants and bacteria, octanoyl-ACP => dihydrolipoyl-E2/H (M00881)

Related pathways
* Citrate cycle (TCA cycle); Fatty acid biosynthesis; Glycine, serine and threonine metabolism; Valine, leucine and isoleucine degradation; Lysine degradation; Pyruvate metabolism
